A KEGG organism pathway
Organism: Polaribacter sp. Q13 (Prokaryotes > Bacteria > Bacteroidota > Polaribacter)
Derived from the reference map by orthology, which does not show that the pathway is active here.

Reactions
Trinitrotoluene => 4-Hydroxylamino-2,6-dinitrotoluene. Trinitrotoluene + 2 NADPH + 2 H+ <=> 4-Hydroxylamino-2,6-dinitrotoluene + 2 NADP+ + H2O (R08014, EC 1.-.-.-). Catalysed by nitroreductase / dihydropteridine reductase: nfsB (JOP69_03165), nfsB (JOP69_03225), nfsB (JOP69_03265), nfsB (JOP69_03335); N-ethylmaleimide reductase: JOP69_00175.
Trinitrotoluene => 4-Hydroxylamino-2,6-dinitrotoluene. Trinitrotoluene + 2 NADH + 2 H+ <=> 4-Hydroxylamino-2,6-dinitrotoluene + 2 NAD+ + H2O (R08017, EC 1.-.-.-). Catalysed by nitroreductase / dihydropteridine reductase: nfsB; N-ethylmaleimide reductase: JOP69_00175.
Trinitrotoluene => 2-Hydroxylamino-4,6-dinitrotoluene. Trinitrotoluene + 2 NADH + 2 H+ <=> 2-Hydroxylamino-4,6-dinitrotoluene + 2 NAD+ + H2O (R08042, EC 1.-.-.-). Catalysed by nitroreductase / dihydropteridine reductase: nfsB; N-ethylmaleimide reductase: JOP69_00175.

This pathway is Nitrotoluene degradation - Polaribacter sp. Q13.
KEGG pathway polq00633
Class: Metabolism > Xenobiotics biodegradation and metabolism
